One subsystem of EMBL GEMs Mitsuaria chitosanitabida NBRC 102408, a genome-scale metabolic model of Mitsuaria chitosanitabida NBRC 102408: 12 reactions and 10 genes.
The model file names no subsystems; reactions are grouped by the subsystem or pathway that their identifiers have in BiGG, VMH, KEGG or MetaCyc, so a group may be only a fragment of its pathway.

- Sedoheptulose 1,7-bisphosphate <=> Dihydroxyacetone phosphate + D-Erythrose 4-phosphate in the cytosol. Sedoheptulose 1,7-bisphosphate D-glyceraldehyde-3-phosphate-lyase (EC 4.1.2.13), encoded by WP_067065266.1.
- Glyceraldehyde 3-phosphate + Sedoheptulose 7-phosphate <=> D-Erythrose 4-phosphate + D-Fructose 6-phosphate in the cytosol. Transaldolase (EC 2.2.1.2), encoded by WP_067065582.1.
- D-Erythrose 4-phosphate + D-Xylulose 5-phosphate <=> D-Fructose 6-phosphate + Glyceraldehyde 3-phosphate in the cytosol. Transketolase (EC 2.2.1.1), encoded by WP_084453272.1.
- Alpha-D-Ribose 5-phosphate + D-Xylulose 5-phosphate <=> Glyceraldehyde 3-phosphate + Sedoheptulose 7-phosphate in the cytosol. Transketolase (EC 2.2.1.1), encoded by WP_084453272.1.
- D-Glucose 6-phosphate + NADP+ <=> 6-phospho-D-glucono-1,5-lactone + H+ + NADPH in the cytosol. Glucose 6-phosphate dehydrogenase (EC 1.1.1.49), encoded by WP_067065581.1.
- 6-phospho-D-glucono-1,5-lactone + H2O => 6-Phospho-D-gluconate + H+ in the cytosol. 6-phosphogluconolactonase (EC 3.1.1.31), encoded by WP_067070012.1.
- 6-Phospho-D-gluconate => 2-Dehydro-3-deoxy-D-gluconate 6-phosphate + H2O in the cytosol. 6-phosphogluconate dehydratase (EC 4.2.1.12), encoded by WP_067067444.1.
- 2-Dehydro-3-deoxy-D-gluconate 6-phosphate => Glyceraldehyde 3-phosphate + Pyruvate in the cytosol. 2-dehydro-3-deoxy-phosphogluconate aldolase (EC 4.1.2.55), encoded by WP_067067544.1.
- D-Glucose 6-phosphate <=> Beta D glucose 6 phosphate in the cytosol. Glucose 6 phosphate isomerase (EC 5.3.1.9), encoded by WP_067065583.1.
- NADP+ + Beta D glucose 6 phosphate => 6-phospho-D-glucono-1,5-lactone + H+ + NADPH in the cytosol. Beta-D-Glucose-6-phosphate NADP+ 1-oxoreductase (EC 1.1.1.49), encoded by WP_067065581.1.
- Alpha-D-Ribose 5-phosphate <=> D-Ribulose 5-phosphate in the cytosol. Ribose-5-phosphate isomerase (EC 5.3.1.6), encoded by WP_067067004.1.
- D-Ribulose 5-phosphate <=> D-Xylulose 5-phosphate in the cytosol. Ribulose 5-phosphate 3-epimerase (EC 5.1.3.1), encoded by WP_067066486.1.

Subsystem: Pentose phosphate pathway